# Homologous recombination - Planococcus plakortidis
KEGG pathway ppla03440
Organism: Planococcus plakortidis (Prokaryotes > Bacteria > Bacilli > Planococcus)
The steps and any description are KEGG's general ones. This genome's genes are matched to them by orthology.
Class: Genetic Information Processing > Replication and repair

Genes:
  BBI15_02835: single-stranded-DNA-specific exonuclease RecJ [K07462; EC 3.1.-.-]
  BBI15_08125: hypothetical protein [K03111]
  BBI15_11580: single-stranded DNA-binding protein [K03111]
  BBI15_11680: DNA replication/repair protein RecF [K03629]
  BBI15_03140: DNA repair protein RecO [K03584]
  BBI15_11785: recombination protein RecR [K06187]
  BBI15_05070: recombinase RecA [K03553]
  BBI15_02325: DNA polymerase I [K02335; EC 2.7.7.7]
  BBI15_02795: Holliday junction DNA helicase RuvA [K03550]
  BBI15_02800: Holliday junction DNA helicase RuvB [K03551; EC 5.6.2.4]
  BBI15_05400: ATP-dependent DNA helicase RecG [K03655; EC 5.6.2.4]
  BBI15_02910: hypothetical protein [K03581; EC 3.1.11.5]
  BBI15_02245: DNA polymerase III subunit alpha [K02337; EC 2.7.7.7]
  polC (BBI15_05210): PolC-type DNA polymerase III [K03763; EC 2.7.7.7]
  BBI15_11670: DNA polymerase III subunit beta [K02338; EC 2.7.7.7]
  BBI15_11775: DNA polymerase III subunit gamma/tau [K02343; EC 2.7.7.7]
  BBI15_03030: DNA polymerase III subunit delta [K02340; EC 2.7.7.7]
  BBI15_11830: DNA polymerase III subunit delta' [K02341; EC 2.7.7.7]
  BBI15_06470: DNA polymerase III subunit epsilon [K02342; EC 2.7.7.7]
  BBI15_05465: primosomal protein N' [K04066; EC 5.6.2.4]
